(R)-noradrenaline biosynthesis in Bos indicus x Bos taurus

Class: Catecholamine biosynthesis. Proteins placed by automatic annotation (unreviewed entries).

Sub-pathway: (R)-noradrenaline from dopamine
Step 1 of 1: dopamine beta-monooxygenase (EC 1.14.17.1). Genes: DBH (A0A4W2BTN9)
  dopamine + 2 L-ascorbate + O2 = (R)-noradrenaline + 2 monodehydro-L-ascorbate radical + H2O [RHEA:19117]
